Coenzyme A biosynthesis in Companilactobacillus suantsaicola

Class: Cofactor biosynthesis. Proteins placed by automatic annotation (unreviewed entries).

Sub-pathway: CoA from (R)-pantothenate
Step 1 of 5: pantothenate kinase (EC 2.7.1.33). Genes: coaA (EGT49_10525, A0A4Z0JI83)
  (R)-pantothenate + ATP = (R)-4'-phosphopantothenate + ADP + H(+) [RHEA:16373]
Step 3 of 5: phosphopantothenoylcysteine decarboxylase (EC 4.1.1.36); phosphopantothenate--cysteine ligase (CTP) (EC 6.3.2.5). Genes: coaBC (EGT49_07520, A0A4Z0JJ77)
  N-[(R)-4-phosphopantothenoyl]-L-cysteine + H(+) = (R)-4'-phosphopantetheine + CO2 [RHEA:16793]
  (R)-4'-phosphopantothenate + L-cysteine + CTP = N-[(R)-4-phosphopantothenoyl]-L-cysteine + CMP + diphosphate + H(+) [RHEA:19397]
Step 4 of 5: pantetheine-phosphate adenylyltransferase (EC 2.7.7.3). Genes: coaD (EGT49_00315, A0A4Z0JQE6)
  (R)-4'-phosphopantetheine + ATP + H(+) = 3'-dephospho-CoA + diphosphate [RHEA:19801]
Step 5 of 5: dephospho-CoA kinase (EC 2.7.1.24). Genes: coaE (EGT49_03375, A0A4Z0JQF8)
  3'-dephospho-CoA + ATP = ADP + CoA + H(+) [RHEA:18245]
